(R)-pantothenate biosynthesis in Helicobacter fennelliae MRY12-0050

Class: Cofactor biosynthesis. Proteins placed by automatic annotation (unreviewed entries).

Sub-pathway: (R)-pantoate from 3-methyl-2-oxobutanoate
Step 1 of 2: 3-methyl-2-oxobutanoate hydroxymethyltransferase (EC 2.1.2.11). Genes: panB (HFN_1076, T1D3K8)
  (6R)-5,10-methylene-5,6,7,8-tetrahydrofolate + 3-methyl-2-oxobutanoate + H2O = 2-dehydropantoate + (6S)-5,6,7,8-tetrahydrofolate [RHEA:11824]

Sub-pathway: beta-alanine from L-aspartate
Step 1 of 1: aspartate 1-decarboxylase (EC 4.1.1.11). Genes: panD (HFN_1324, T1D1I2)
  L-aspartate + H(+) = beta-alanine + CO2 [RHEA:19497]

Sub-pathway: (R)-pantothenate from (R)-pantoate and beta-alanine
Step 1 of 1: pantoate--beta-alanine ligase (AMP-forming) (EC 6.3.2.1). Genes: panC (HFN_2459, T1D017)
  (R)-pantoate + beta-alanine + ATP = (R)-pantothenate + AMP + diphosphate + H(+) [RHEA:10912]
